# Cellular respiration > oxidative phosphorylation > cytochrome c reductase complex > component *(QCR9)

Organism: Solanum tuberosum
Source: MapMan bin assignment (Mercator4 v7, UniTato)

Genes assigned to this bin (2):
- Soltu.DM.11G021830
- Soltu.DM.06G029720

Identifier: 2.4.3.8
Parent bin: Cellular respiration > oxidative phosphorylation > cytochrome c reductase complex
